One subsystem of EMBL GEMs Pseudooceanicola batsensis HTCC2597, a genome-scale metabolic model of Pseudooceanicola batsensis HTCC2597: 3 reactions and 4 genes.
The model file names no subsystems; reactions are grouped by the subsystem or pathway that their identifiers have in BiGG, VMH, KEGG or MetaCyc, so a group may be only a fragment of its pathway.

1. Methylglyoxal synthase, EC 4.2.3.3
   Dihydroxyacetone phosphate => Methylglyoxal + Phosphate  (cytosol)
   Genes: none (spontaneous)

2. Lactoylglutathione lyase, EC 4.4.1.5
   Reduced glutathione + Methylglyoxal => (R)-S-Lactoylglutathione  (cytosol)
   Genes: WP_009804593.1 or WP_009807303.1

3. Hydroxyacylglutathione hydrolase, EC 3.1.2.6
   H2O + (R)-S-Lactoylglutathione => Reduced glutathione + H+ + D-Lactate  (cytosol)
   Genes: WP_007253845.1 or WP_040608652.1

Genes: WP_007253845.1, WP_040608652.1, WP_009804593.1, WP_009807303.1

Subsystem: Methylglyoxal Metabolism